Hedgehog signaling pathway - fly - Cervus canadensis (wapiti)
KEGG pathway ccad04341
Organism: Cervus canadensis (wapiti) (Eukaryotes > Animals > Mammals > Artiodactyla)
Derived from the reference map by orthology, which does not show that the pathway is active here.
Class: Environmental Information Processing > Signal transduction

Hedgehog (Hh) signaling plays essential roles in embryonic development and adult tissue homeostasis. It is first elucidated by genetic studies in Drosophila and the core of the Hh signaling pathway is conserved in evolution. The Hh signaling components include an important complex composed of Cos2, Fu, SuFu and Ci. In the absence of Hh, Ptc inhibits Smo and the complex promotes the formation of the Ci's repressor form CiR. In the presentation of Hh, binding Hh to Ptc relieves Smo repression, which results in Ci's activation and then the increased transcription of Hh target genes in the nucleus.

## Interactions and regulation (reference wiring, genes placed by orthology)
PTCH1 inhibits SMO.
SMURF1/SMURF2 activates PTCH1.
STK36 inhibits SUFU.
GRK4/GRK6/GRK5 activates SMO by phosphorylation.
PRKACB/PRKACA activates SMO by phosphorylation.
CSNK1A1 group (CSNK1A1, CSNK1G2, CSNK1G3, CSNK1G1, 122434839 [CSNK1A], 122434874 [CSNK1A], 122435051 [CSNK1A], 122435052 [CSNK1A], 122435543 [CSNK1A], 122435544 [CSNK1A], 122423369 [CSNK1E]) activates SMO by phosphorylation.

## Genes
GSK3B (122445589): glycogen synthase kinase-3 beta isoform X1 [K03083; EC 2.7.11.26]
122420769: S-phase kinase-associated protein 1-like [K03094]
SKP1 (122439920): S-phase kinase-associated protein 1 [K03094]
122450567: S-phase kinase-associated protein 1-like [K03094]
122437764: cullin-1-like [K03347]
CUL1 (122438828): cullin-1 [K03347]
BTRC (122446012): F-box/WD repeat-containing protein 1A isoform X1 [K03362]
FBXW11 (122454491): F-box/WD repeat-containing protein 11 isoform X1 [K03362]
RBX1 (122423474): E3 ubiquitin-protein ligase RBX1 isoform X1 [K03868; EC 2.3.2.32]
122426581: E3 ubiquitin-protein ligase RBX1-like [K03868; EC 2.3.2.32]
122445122: E3 ubiquitin-protein ligase RBX1-like [K03868; EC 2.3.2.32]
CUL3 (122426076): cullin-3 isoform X1 [K03869]
PRKACB (122436774): cAMP-dependent protein kinase catalytic subunit beta isoform X1 [K04345; EC 2.7.11.11]
PRKACA (122440547): cAMP-dependent protein kinase catalytic subunit alpha [K04345; EC 2.7.11.11]
BMP4 (122443659): bone morphogenetic protein 4 isoform X1 [K04662]
SMURF1 (122432856): E3 ubiquitin-protein ligase SMURF1 isoform X1 [K04678; EC 2.3.2.26]
SMURF2 (122439424): E3 ubiquitin-protein ligase SMURF2 [K04678; EC 2.3.2.26]
PTCH1 (122432119): protein patched homolog 1 isoform X1 [K06225]
SMO (122438628): smoothened homolog [K06226]
STK36 (122426430): serine/threonine-protein kinase 36 isoform X1 [K06228; EC 2.7.11.1]
SUFU (122445970): suppressor of fused homolog isoform X1 [K06229]
GRK4 (122428099): G protein-coupled receptor kinase 4 isoform X1 [K08291; EC 2.7.11.16]
GRK6 (122440033): G protein-coupled receptor kinase 6 isoform X1 [K08291; EC 2.7.11.16]
GRK5 (122445871): G protein-coupled receptor kinase 5 isoform X1 [K08291; EC 2.7.11.16]
122434839: casein kinase I-like [K08957; EC 2.7.11.1]
122434874: casein kinase I-like [K08957; EC 2.7.11.1]
122435051: casein kinase I-like [K08957; EC 2.7.11.1]
122435052: casein kinase I-like [K08957; EC 2.7.11.1]
122435543: casein kinase I-like [K08957; EC 2.7.11.1]
122435544: casein kinase I-like [K08957; EC 2.7.11.1]
CSNK1A1 (122439725): casein kinase I isoform X1 [K08957; EC 2.7.11.1]
CSNK1G2 (122439937): casein kinase I isoform X1 [K08958; EC 2.7.11.1]
CSNK1G3 (122440094): casein kinase I isoform X1 [K08958; EC 2.7.11.1]
CSNK1G1 (122443496): casein kinase I isoform X1 [K08958; EC 2.7.11.1]
122423369: casein kinase I isoform X1 [K08960; EC 2.7.11.1]
EN2 (122438802): homeobox protein engrailed [K09319]
EN1 (122453870): homeobox protein engrailed [K09319]
SPOP (122443079): speckle-type POZ protein [K10523]
SPOPL (122453578): speckle-type POZ protein-like isoform X1 [K10523]
HHAT (122451930): protein-cysteine N-palmitoyltransferase HHAT isoform X1 [K24678; EC 2.3.1.-]
DISP1 (122452537): protein dispatched homolog 1 isoform X1 [K24680]
